Methionine biosynthesis in Mycolicibacter sinensis JDM601

Genome GCF_000214155.1 (Actinomycetota); 8 of 10 orthologous groups present.

- ThrA, Homoserine dehydrogenase (COG0460; EC 1.1.1.3): JDM601_RS06500 (WP_049792865.1, 444 aa)
- MetC, Cystathionine gamma-synthase (COG0626; EC 2.5.1.48): JDM601_RS01840 (WP_041316821.1, 413 aa), JDM601_RS05185 (WP_041317305.1, 384 aa)
- MET2, Homoserine O-acetyltransferase (COG2021; EC 2.3.1.31): JDM601_RS15995 (WP_041318567.1, 378 aa)
- MET17, O-acetylhomoserine sulfhydrylase (COG2873; EC 2.5.1.49): JDM601_RS15990 (WP_013830118.1, 440 aa)
- MetE, Methionine synthase II (cobalamin-independent) (COG0620; EC 2.1.1.14): JDM601_RS05490 (WP_041319615.1, 760 aa), JDM601_RS13775 (WP_013829668.1, 334 aa)
- MetH1, Methionine synthase I (cobalamin-dependent), methyltransferase domain (COG0646; EC 2.1.1.13): JDM601_RS08980 (WP_013828711.1, 1242 aa)
- MetH2, Methionine synthase I, cobalamin-binding domain (COG1410; EC 2.1.1.13): JDM601_RS08980 (WP_013828711.1, 1242 aa)
- MetK, S-adenosylmethionine synthetase (COG0192; EC 2.5.1.6): JDM601_RS11575 (WP_013829234.1, 403 aa)
Not found in this genome: MetA (COG1897), MetK2 (COG1812)
